Organism: Brassica oleracea
Source: MapMan bin assignment (PLAZA 5.0)

Genes assigned to this bin (9):
BolC7t40626H BolC8t49782H BolC1t04290H BolC4t27349H BolC7t46169H BolC3t21240H BolC8t51809H BolC9t54383H BolC1t00967H

MapMan bin: Protein biosynthesis > ribosome biogenesis > large ribosomal subunit (LSU) > LSU proteome > component RPL28
Identifier: 17.1.2.1.29
Parent bin: Protein biosynthesis > ribosome biogenesis > large ribosomal subunit (LSU) > LSU proteome
